(S)-allantoin degradation in Crenobacter intestini

Class: Nitrogen metabolism. Proteins placed by automatic annotation (unreviewed entries).

Sub-pathway: allantoate from (S)-allantoin
Step 1 of 1: allantoinase (EC 3.5.2.5). Genes: allB (E5K04_03270, A0A4T0V3C9)
  (S)-allantoin + H2O = allantoate + H(+) [RHEA:17029]

Sub-pathway: (S)-ureidoglycolate from allantoate (aminidohydrolase route)
Step 1 of 1: allantoicase (EC 3.5.3.4). Genes: alc (E5K04_01490, A0A4T0V5S6)
  allantoate + H2O = (S)-ureidoglycolate + urea [RHEA:11016]
